Organism: Lolium perenne
Source: MapMan bin assignment (PLAZA 5.0)

Genes assigned to this bin (2):
- V3.Lp_chr4_0G26180
- V3.Lp_chr7_0.1G706

MapMan bin: Cytoskeleton organisation > microtubular network > Kinesin microtubule-based motor protein activities > motor protein (Kinesin-U)
Identifier: 20.1.3.13
Parent bin: Cytoskeleton organisation > microtubular network > Kinesin microtubule-based motor protein activities
